# Protein homeostasis > ubiquitin-proteasome system > N-degron pathways > Ac/N-degron pathway > Doa10 E3 ubiquitin ligase complex > E2 ubiquitin-conjugating component Ubc33/34

Organism: Lotus japonicus
Source: MapMan bin assignment (PLAZA 5.0)

Genes assigned to this bin (1):
- Lj3g0026896

Identifier: 19.2.1.1.1.3
Parent bin: Protein homeostasis > ubiquitin-proteasome system > N-degron pathways > Ac/N-degron pathway > Doa10 E3 ubiquitin ligase complex
